RNA processing > pre-mRNA splicing > U2-type-intron-specific major spliceosome > U2 small nuclear ribonucleoprotein particle (snRNP) > pre-mRNA splicing factor (SFPS/DRT111)
Durio zibethinus, MapMan bin assignment (PLAZA 5.0)

Identifier: 16.2.1.2.8
Parent bin: RNA processing > pre-mRNA splicing > U2-type-intron-specific major spliceosome > U2 small nuclear ribonucleoprotein particle (snRNP)

Genes assigned to this bin (1):
- Duzib192G0128
